Organism: Cenchrus purpureus
Source: MapMan bin assignment (PLAZA 5.0)

NET-type nexus protein families (32):
GWHGAORA052438, GWHGAORA039219, GWHGAORA031053, GWHGAORA045365, GWHGAORA018032, GWHGAORA041081, GWHGAORA018022, GWHGAORA038224, GWHGAORA031038, GWHGAORA033760, GWHGAORA024158, GWHGAORA014514, GWHGAORA050066, GWHGAORA049877, GWHGAORA065323, GWHGAORA051692, GWHGAORA039580, GWHGAORA005885, GWHGAORA005413, GWHGAORA003266, GWHGAORA004598, GWHGAORA004324, GWHGAORA041187, GWHGAORA005755, GWHGAORA004498,
GWHGAORA039254, GWHGAORA018924, GWHGAORA038217, GWHGAORA046411, GWHGAORA034769, GWHGAORA008428, GWHGAORA006011

MapMan bin: Cytoskeleton organisation > microfilament network > actin-membrane compartment interaction
Identifier: 20.2.5
Parent bin: Cytoskeleton organisation > microfilament network
Child terms with annotated genes: Cytoskeleton organisation > microfilament network > actin-membrane compartment interaction > NET-type actin-membrane nexus protein families (32)
